Siroheme biosynthesis in Winogradskyella endarachnes

Class: Porphyrin-containing compound metabolism. Proteins placed by automatic annotation (unreviewed entries).

Sub-pathway: sirohydrochlorin from precorrin-2
Step 1 of 1: precorrin-2 dehydrogenase (EC 1.3.1.76). Genes: GN138_11855 (A0A6L6UDZ5)
  precorrin-2 + NAD(+) = sirohydrochlorin + NADH + 2 H(+) [RHEA:15613]
